Pathway: Methane metabolism - Tunicatimonas pelagia
KEGG pathway tpel00680
Organism: Tunicatimonas pelagia (Prokaryotes > Bacteria > Bacteroidota > Tunicatimonas)
Derived from the reference map by orthology, which does not show that the pathway is active here.
Class: Metabolism > Energy metabolism

Methane is metabolized principally by methanotrophs and methanogens in the global carbon cycle. Methanotrophs consume methane as the only source of carbon, while methanogens produce methane as a metabolic byproduct. Methylotrophs, which are microorganisms that can obtain energy for growth by oxidizing one-carbon compounds, such as methanol and methane, are situated between methanotrophs and methanogens. Methanogens can obtain energy for growth by converting a limited number of substrates to methane under anaerobic conditions. Three types of methanogenic pathways are known: CO2 to methane, methanol to methane, and acetate to methane. Methanogens use 2-mercaptoethanesulfonate (CoM; coenzyme M) as the terminal methyl carrier in methanogenesis and have four enzymes for CoM biosynthesis. Coenzyme B-Coenzyme M heterodisulfide reductase (Hdr), requiring for the final reaction steps of methanogenic pathway, is divided into two types: cytoplasmic HdrABC in most methanogens and membrane-bound HdrED in Methanosarcina species. In methanotrophs and methyltrophs methane is oxidized to form formaldehyde, which is at the diverging point for further oxidation to CO2 for energy source and assimilation for biosynthesis. There are three pathways that convert formaldehyde to C2 or C3 compounds: serine pathway, ribulose monophosphate pathway, and xylulose monophosphate pathway. The first two pathways are found in prokaryotes and the third is found in yeast. As a special case of methylotrophs, various amines can be used as carbon sources in trimethylamine metabolism.

[Formaldehyde assimilation, serine pathway (module M00346, partly present)]
(1) Glycine => L-Serine. 5,10-Methylenetetrahydrofolate + Glycine + H2O <=> Tetrahydrofolate + L-Serine (R00945, EC 2.1.2.1). Catalysed by glycine hydroxymethyltransferase: P0M28_17460.
(2) L-Serine => Hydroxypyruvate. L-Serine + Glyoxylate <=> Hydroxypyruvate + Glycine (R00588, EC 2.6.1.45). Catalysed by alanine-glyoxylate transaminase / serine-glyoxylate transaminase / serine-pyruvate transaminase: P0M28_26195.
(3) Hydroxypyruvate => D-Glycerate. Reaction R01388. No gene is listed for this step.
(4) D-Glycerate => 2-Phospho-D-glycerate. Reaction R08572. No gene is listed for this step.
(5) 2-Phospho-D-glycerate <=> Phosphoenolpyruvate. 2-Phospho-D-glycerate <=> Phosphoenolpyruvate + H2O (R00658, EC 4.2.1.11). Catalysed by enolase 1/2/3: eno (P0M28_24925).
(6) Phosphoenolpyruvate => Oxaloacetate. Orthophosphate + Oxaloacetate <=> H2O + Phosphoenolpyruvate + CO2 (R00345, EC 4.1.1.31). Catalysed by phosphoenolpyruvate carboxylase: P0M28_14980.
(7) Oxaloacetate => (S)-Malate. (S)-Malate + NAD+ <=> Oxaloacetate + NADH + H+ (R00342, EC 1.1.1.37). Catalysed by malate dehydrogenase: mdh (P0M28_25050).
(8) (S)-Malate => L-Malyl-CoA. Reaction R01256. No gene is listed for this step.
(9) L-Malyl-CoA => Glyoxylate. Reaction R00473. No gene is listed for this step.
(10) Glyoxylate => Glycine. Reaction R00588 (P0M28_26195), as in step 2 of module M00346.

[Coenzyme M biosynthesis (module M00358, partly present)]
(1) Phosphoenolpyruvate => (2R)-O-Phospho-3-sulfolactate. (2R)-O-Phospho-3-sulfolactate <=> Sulfite + Phosphoenolpyruvate (R07476, EC 4.4.1.19). Catalysed by phosphosulfolactate synthase: P0M28_23610.
(2) (2R)-O-Phospho-3-sulfolactate => (2R)-3-Sulfolactate. (2R)-O-Phospho-3-sulfolactate + H2O <=> (2R)-3-Sulfolactate + Orthophosphate (R05789, EC 3.1.3.71). Catalysed by 2-phosphosulfolactate phosphatase: P0M28_12355.
(3) (2R)-3-Sulfolactate => 3-Sulfopyruvate. (2R)-3-Sulfolactate + NAD+ <=> 3-Sulfopyruvate + NADH + H+ (R07136, EC 1.1.1.337, 1.1.1.37). Catalysed by malate dehydrogenase: mdh; L-2-hydroxycarboxylate dehydrogenase (NAD+): P0M28_24940.
(4) 3-Sulfopyruvate => Sulfoacetaldehyde. Reaction R05774. No gene is listed for this step.
(5) Sulfoacetaldehyde => Coenzyme M. Reaction R09153. No gene is listed for this step.

[Formaldehyde assimilation, xylulose monophosphate pathway (module M00344, partly present)]
(1) Formaldehyde => Glycerone. Reaction R01440. No gene is listed for this step.
(2) Glycerone => Glycerone phosphate. Reaction R01011. No gene is listed for this step.
(3) Glycerone phosphate <=> D-Fructose 1,6-bisphosphate. D-Fructose 1,6-bisphosphate <=> Glycerone phosphate + D-Glyceraldehyde 3-phosphate (R01068, EC 4.1.2.13). Catalysed by fructose-bisphosphate aldolase, class II: fbaA (P0M28_14995).
(4) D-Fructose 1,6-bisphosphate => D-Fructose 6-phosphate. D-Fructose 1,6-bisphosphate + H2O <=> D-Fructose 6-phosphate + Orthophosphate (R00762, EC 3.1.3.11). Catalysed by fructose-1,6-bisphosphatase I: fbp (P0M28_21905), fbp (P0M28_28865).

[Further reactions]
  Acetate <=> Acetyl phosphate. ATP + Acetate <=> ADP + Acetyl phosphate (R00315, EC 2.7.2.1). Catalysed by acetate kinase: P0M28_30245.
  Acetyl phosphate <=> Acetyl-CoA. Acetyl-CoA + Orthophosphate <=> CoA + Acetyl phosphate (R00230, EC 2.3.1.8). Catalysed by phosphate acetyltransferase: pta (P0M28_30255).
  Acetate <=> Acetyl-CoA. ATP + Acetate + CoA <=> AMP + Diphosphate + Acetyl-CoA (R00235, EC 6.2.1.1). Catalysed by acetyl-CoA synthetase: acs (P0M28_28765), P0M28_06880.
  D-Fructose 6-phosphate => D-Fructose 1,6-bisphosphate. ATP + D-Fructose 6-phosphate <=> ADP + D-Fructose 1,6-bisphosphate (R00756, EC 2.7.1.11). Catalysed by 6-phosphofructokinase 1: pfkA (P0M28_29870); 6-phosphofructokinase 2: P0M28_19975.
  3-Phospho-D-glycerate => 3-Phosphonooxypyruvate. 3-Phospho-D-glycerate + NAD+ <=> 3-Phosphonooxypyruvate + NADH + H+ (R01513, EC 1.1.1.95). Catalysed by D-3-phosphoglycerate dehydrogenase / 2-oxoglutarate reductase: P0M28_05775, serA (P0M28_18300).
  L-Serine => 5,10-Methylenetetrahydromethanopterin. L-Serine + 5,6,7,8-Tetrahydromethanopterin <=> 5,10-Methylenetetrahydromethanopterin + Glycine + H2O (R09099, EC 2.1.2.1). Catalysed by glycine hydroxymethyltransferase: P0M28_17460.
  2-Phospho-D-glycerate <=> 3-Phospho-D-glycerate (R01518, EC 5.4.2.12). Catalysed by 2,3-bisphosphoglycerate-independent phosphoglycerate mutase: gpmI (P0M28_15285).
  Formaldehyde => Formate. Formaldehyde + NAD+ + H2O <=> Formate + NADH + H+ (R00604, EC 1.2.1.46). Catalysed by glutathione-independent formaldehyde dehydrogenase: P0M28_07560.

[Compounds on the reference map, across all species]
CO2; Pyruvate; Acetyl-CoA; Acetate; Oxaloacetate; Glycine; Glyoxylate; Formate; L-Serine; Formaldehyde; Phosphoenolpyruvate; L-Tyrosine; D-Fructose 6-phosphate; Tetrahydrofolate; Glycerone phosphate; D-Glyceraldehyde 3-phosphate; Methanol; 5,10-Methylenetetrahydrofolate; (S)-Malate; Hydroxypyruvate; Glycerone; 3-Phospho-D-glycerate; D-Ribulose 5-phosphate; Methylamine; Acetyl phosphate; D-Xylulose 5-phosphate; CO; D-Glycerate; 2-Oxoadipate; D-Fructose 1,6-bisphosphate; Tyramine; Dimethylamine; Trimethylamine; Sulfoacetaldehyde; 2-Phospho-D-glycerate; Methanofuran; Coenzyme F420; Formylmethanofuran; O-Phospho-L-serine; S-Formylglutathione; N-Methyl-L-glutamate; Reduced coenzyme F420; Trimethylamine N-oxide; 5,6,7,8-Tetrahydromethanopterin; 5-Formyl-5,6,7,8-tetrahydromethanopterin; Methane; 3-Phosphonooxypyruvate; Coenzyme M; 2-(Methylthio)ethanesulfonate; 5,10-Methenyltetrahydromethanopterin; L-Malyl-CoA; 5,10-Methylenetetrahydromethanopterin; 5-Methyl-5,6,7,8-tetrahydromethanopterin; Coenzyme B; 5-Amino-6-(1-D-ribitylamino)uracil; Coenzyme M 7-mercaptoheptanoylthreonine-phosphate heterodisulfide; 3-Sulfopyruvate; D-arabino-Hex-3-ulose 6-phosphate; (2R)-O-Phospho-3-sulfolactate; (2R)-3-Sulfolactate; S-(Hydroxymethyl)glutathione; (R)-(Homo)2-citrate; 2-Oxopimelate; 2-Oxosuberate; 7-Oxoheptanoic acid; 7-Mercaptoheptanoic acid; 7-Mercaptoheptanoylthreonine; (-)-threo-Iso(homo)2-citrate; (R)-(Homo)3-citrate; (-)-threo-Iso(homo)3-citrate; 5-Methyl-H4SPT; Tetrahydrosarcinapterin; Coenzyme F420-3; Coenzyme F420-1; Coenzyme F420-0; 7,8-Didemethyl-8-hydroxy-5-deazariboflavin; (2S)-Lactyl-2-diphospho-5'-guanosine; (2S)-2-Phospholactate; cis-(Homo)2-aconitate; cis-(Homo)3-aconitate; gamma-Glutamyltyramine; (5-Formylfuran-3-yl)methyl phosphate; [5-(Aminomethyl)furan-3-yl]methyl phosphate; [5-(Aminomethyl)furan-3-yl]methyl diphosphate; (4-{4-[2-(gamma-L-Glutamylamino)ethyl]phenoxymethyl}furan-2-yl)methanamine; 5-Amino-5-(4-hydroxybenzyl)-6-(D-ribitylimino)-5,6-dihydrouracil; Dehydro coenzyme F420-0; Enolpyruvoyl-2-diphospho-5'-guanosine

[Related pathways]
  Glycolysis / Gluconeogenesis; Pentose phosphate pathway; Glycine, serine and threonine metabolism; Lysine biosynthesis; Glyoxylate and dicarboxylate metabolism; Other carbon fixation pathways; Riboflavin metabolism; Folate biosynthesis; Nitrogen metabolism; Sulfur metabolism
